UMP biosynthesis via de novo pathway in Anoxybacillus tengchongensis

Class: Pyrimidine metabolism. Proteins placed by automatic annotation (unreviewed entries).

Sub-pathway: (S)-dihydroorotate from bicarbonate
Step 1 of 3: carbamoyl-phosphate synthase (glutamine-hydrolyzing) (EC 6.3.5.5); glutaminase (EC 3.5.1.2). Genes: carA (HNQ82_001538, A0A7W9YQY4), carA (HNQ82_000673, A0A7X0D8L9)
  hydrogencarbonate + L-glutamine + 2 ATP + H2O = carbamoyl phosphate + L-glutamate + 2 ADP + phosphate + 2 H(+) [RHEA:18633]
  L-glutamine + H2O = L-glutamate + NH4(+) [RHEA:15889]
Step 1 of 3: carbamoyl-phosphate synthase (glutamine-hydrolyzing) (EC 6.3.5.5); carbamoyl-phosphate synthase (ammonia) (EC 6.3.4.16). Genes: carB (HNQ82_000672, A0A7W9YQI0), carB (HNQ82_001539, A0A7W9YR12)
  hydrogencarbonate + L-glutamine + 2 ATP + H2O = carbamoyl phosphate + L-glutamate + 2 ADP + phosphate + 2 H(+) [RHEA:18633]
  hydrogencarbonate + NH4(+) + 2 ATP = carbamoyl phosphate + 2 ADP + phosphate + 2 H(+) [RHEA:18029]
Step 2 of 3: aspartate carbamoyltransferase (EC 2.1.3.2). Genes: pyrB (HNQ82_000675, A0A7X0DA96)
  carbamoyl phosphate + L-aspartate = N-carbamoyl-L-aspartate + phosphate + H(+) [RHEA:20013]
Step 3 of 3: dihydroorotase (EC 3.5.2.3). Genes: pyrC (HNQ82_000674, A0A7X0D8S4)
  (S)-dihydroorotate + H2O = N-carbamoyl-L-aspartate + H(+) [RHEA:24296]

Sub-pathway: orotate from (S)-dihydroorotate (NAD(+) route)
Step 1 of 1: dihydroorotate dehydrogenase (NAD(+)) (EC 1.3.1.14). Genes: pyrD (HNQ82_000670, A0A7W9YPM1)
  (S)-dihydroorotate + NAD(+) = orotate + NADH + H(+) [RHEA:13513]
  (S)-dihydroorotate + A = orotate + AH2 [RHEA:18073]

Sub-pathway: UMP from orotate
Step 1 of 2: orotate phosphoribosyltransferase (EC 2.4.2.10). Genes: pyrE (HNQ82_000668, A0A7W9YPA5)
  orotidine 5'-phosphate + diphosphate = orotate + 5-phospho-alpha-D-ribose 1-diphosphate [RHEA:10380]
Step 2 of 2: orotidine-5'-phosphate decarboxylase (EC 4.1.1.23). Genes: pyrF (HNQ82_000669, A0A7W9YPC6)
  orotidine 5'-phosphate + H(+) = UMP + CO2 [RHEA:11596]

Not placed at a step:
Other members. Genes: pyrK (HNQ82_000671, A0A7W9YPL7)
